Pathway: Insect hormone biosynthesis - Garra rufa (doctor fish)
KEGG pathway grf00981
Organism: Garra rufa (doctor fish) (Eukaryotes > Animals > Fishes > Cypriniformes)
Projected from a reference pathway through KEGG orthologs, so not all of it need apply to this organism.
Class: Metabolism > Metabolism of terpenoids and polyketides

[Reactions]
* 2-trans,6-trans-Farnesal => Farnesoic acid. 2-trans,6-trans-Farnesal + NAD+ + H2O <=> Farnesoic acid + NADH + H+ (R08146, EC 1.2.1.3). Catalysed by aldehyde dehydrogenase (NAD+): aldh3a2a (141284522), aldh3a1 (141284865), aldh3a2b (141292474), aldh2.2 (141334359), aldh16a1 (141335134).
* Cholesterol => 7-Dehydrocholesterol. Cholesterol + Oxygen + NADH + H+ <=> 7-Dehydrocholesterol + NAD+ + 2 H2O (R11007, EC 1.14.19.21). Catalysed by cholesterol 7-desaturase: 141293127.
* Cholesterol => 7-Dehydrocholesterol. Cholesterol + Oxygen + NADPH + H+ <=> 7-Dehydrocholesterol + NADP+ + 2 H2O (R11008, EC 1.14.19.21). Catalysed by cholesterol 7-desaturase: 141293127.
